Organism: Bartonella rochalimae ATCC BAA-1498. Proteins placed by automatic annotation (unreviewed entries).

Sub-pathway: menaquinol from 1,4-dihydroxy-2-naphthoate
Step 2 of 2: demethylmenaquinone methyltransferase (EC 2.1.1.163); 2-methoxy-6-polyprenyl-1,4-benzoquinol methylase (EC 2.1.1.201). Genes: ubiE (O99_00711, E6YJR6)
  a 2-demethylmenaquinol + S-adenosyl-L-methionine = a menaquinol + S-adenosyl-L-homocysteine + H(+) [RHEA:42640]
  a 2-methoxy-6-(all-trans-polyprenyl)benzene-1,4-diol + S-adenosyl-L-methionine = a 5-methoxy-2-methyl-3-(all-trans-polyprenyl)benzene-1,4-diol + S-adenosyl-L-homocysteine + H(+) [RHEA:28286]

Pathway: menaquinone biosynthesis (quinol/quinone metabolism) in Bartonella rochalimae ATCC BAA-1498.
